Biotin biosynthesis in Nitratidesulfovibrio vulgaris Hildenborough

Genome GCF_000195755.1 (Thermodesulfobacteriota); 6 of 8 orthologous groups present.

- UbiE, Ubiquinone/menaquinone biosynthesis C-methylase UbiE/MenG (COG2226): DVU_RS00510 (WP_010937412.1, 508 aa), DVU_RS01425 (WP_223295126.1, 250 aa), DVU_RS02895 (WP_010937909.1, 307 aa), DVU_RS06410 (WP_010938652.1, 208 aa), DVU_RS07300 (WP_223294685.1, 247 aa), DVU_RS07335 (WP_223295084.1, 283 aa), DVU_RS14915 (WP_010940432.1, 258 aa), DVU_RS15810 (WP_010940624.1, 262 aa)
- BioF, 7-keto-8-aminopelargonate synthetase (COG0156; EC 2.3.1.47): DVU_RS11995 (WP_010939834.1, 424 aa)
- BioA, Adenosylmethionine-8-amino-7-oxononanoate aminotransferase (COG0161; EC 2.6.1.62): DVU_RS11965 (WP_010939829.1, 542 aa)
- BioD, Dethiobiotin synthetase (COG0132; EC 6.3.3.3): DVU_RS12000 (WP_010939835.1, 246 aa)
- BioB, Biotin synthase (COG0502; EC 2.8.1.6): DVU_RS08395 (WP_014524386.1, 319 aa), DVU_RS11960 (WP_014524529.1, 361 aa)
- BirA2, Biotin-protein ligase (COG0340; EC 6.3.4.15): DVU_RS08705 (WP_010939121.1, 310 aa), DVU_RS11955 (WP_010939827.1, 330 aa)
Not found in this genome: CypX (COG2124), BioW (COG1424)
